Transport, Outer Membrane Porin in Vibrio natriegens NBRC 15636 = ATCC 14048 = DSM 759 (part 1 of 2)
Subsystem of Vibrio-natriegens-ATCC_14048-M9 (27410/27410-group-assigment-12), a genome-scale metabolic model of Vibrio natriegens NBRC 15636 = ATCC 14048 = DSM 759. It holds 232 reactions and 11 genes.
The model file names no subsystems; reactions are grouped by the subsystem or pathway that their identifiers have in BiGG, VMH, KEGG or MetaCyc, so a group may be only a fragment of its pathway.

1. (R)-Propane-1,2-diol transport via diffusion (extracellular to periplasm)
   (R)-Propane-1,2-diol [extracellular space] ⇌ (R)-Propane-1,2-diol [periplasm]
   Genes: WP_020333911.1 or WP_020335310.1

2. (S)-Propane-1,2-diol transport via diffusion (extracellular to periplasm)
   (S)-Propane-1,2-diol [extracellular space] ⇌ (S)-Propane-1,2-diol [periplasm]
   Genes: WP_020333911.1 or WP_020335310.1

3. 23cAMP transport via diffusion (extracellular to periplasm)
   2',3'-Cyclic AMP [extracellular space] ⇌ 2',3'-Cyclic AMP [periplasm]
   Genes: WP_020333911.1 or WP_020335310.1

4. 23cCMP transport via diffusion (extracellular to periplasm)
   2',3'-Cyclic CMP [extracellular space] ⇌ 2',3'-Cyclic CMP [periplasm]
   Genes: WP_020333911.1 or WP_020335310.1

5. 23cGMP transport via diffusion (extracellular to periplasm)
   2',3'-Cyclic GMP [extracellular space] ⇌ 2',3'-Cyclic GMP [periplasm]
   Genes: WP_020333911.1 or WP_020335310.1

6. 23cUMP transport via diffusion (extracellular to periplasm)
   2',3'-Cyclic UMP [extracellular space] ⇌ 2',3'-Cyclic UMP [periplasm]
   Genes: WP_020333911.1 or WP_020335310.1

7. Dihydroxyphenylacetaldehyde transport via diffusion (extracellular to periplasm)
   3,4-Dihydroxyphenylacetaldehyde [extracellular space] ⇌ 3,4-Dihydroxyphenylacetaldehyde [periplasm]
   Genes: WP_020333911.1 or WP_020335310.1

8. 3AMP transport via diffusion (extracellular to periplasm)
   3'-AMP [extracellular space] ⇌ 3'-AMP [periplasm]
   Genes: WP_020333911.1 or WP_020335310.1

9. 3CMP transport via diffusion (extracellular to periplasm)
   3'-cmp [extracellular space] ⇌ 3'-cmp [periplasm]
   Genes: WP_020333911.1 or WP_020335310.1

10. 3GMP transport via diffusion (extracellular to periplasm)
   3'-GMP [extracellular space] ⇌ 3'-GMP [periplasm]
   Genes: WP_020333911.1 or WP_020335310.1

11. 3 hydroxyphenylacetic acid transport via diffusion extracellular to periplasm
   3 Hydroxyphenylacetic acid [extracellular space] ⇌ 3 Hydroxyphenylacetic acid [periplasm]
   Genes: WP_020333911.1 or WP_020334970.1 or WP_020335310.1

12. 3-hydroxypropionate transport via diffusion (extracellular to periplasm)
   3-Hydroxypropanoate [extracellular space] ⇌ 3-Hydroxypropanoate [periplasm]
   Genes: WP_020333911.1 or WP_020335310.1

13. LalaDgluMdap (tripeptide) transport via diffusion (extracellular to periplasm)
   L-alanine-D-glutamate-meso-2,6-diaminoheptanedioate [extracellular space] ⇌ L-alanine-D-glutamate-meso-2,6-diaminoheptanedioate [periplasm]
   Genes: WP_020333911.1 or WP_020335310.1

14. 3UMP transport via diffusion (extracellular to periplasm)
   3'-UMP [extracellular space] ⇌ 3'-UMP [periplasm]
   Genes: WP_020333911.1 or WP_020335310.1

15. 4-hydroxy-benzyl alcohol transport via diffusion (extracellular to periplasm)
   4-Hydroxy-benzyl alcohol [extracellular space] ⇌ 4-Hydroxy-benzyl alcohol [periplasm]
   Genes: WP_014231597.1 or WP_020335677.1

16. LalaDgluMdapDala (pentapeptide) transport via diffusion (extracellular to periplasm)
   L-alanine-D-glutamate-meso-2,6-diaminoheptanedioate-D-alanine [extracellular space] ⇌ L-alanine-D-glutamate-meso-2,6-diaminoheptanedioate-D-alanine [periplasm]
   Genes: WP_020333911.1 or WP_020335310.1

17. 5-Dehydro-D-gluconate transport via diffusion (extracellular to periplasm)
   5-Dehydro-D-gluconate [extracellular space] ⇌ 5-Dehydro-D-gluconate [periplasm]
   Genes: WP_020333911.1 or WP_020335310.1

18. 4-aminobutyrate transport via diffusion (extracellular to periplasm)
   4-Aminobutanoate [extracellular space] ⇌ 4-Aminobutanoate [periplasm]
   Genes: WP_020333911.1 or WP_020335310.1

19. Acetoacetate transport via diffusion (extracellular to periplasm)
   Acetoacetate [extracellular space] ⇌ Acetoacetate [periplasm]
   Genes: WP_020333911.1 or WP_020335310.1

20. Acetaldehyde transport via diffusion (extracellular to periplasm)
   Acetaldehyde [extracellular space] ⇌ Acetaldehyde [periplasm]
   Genes: WP_020333911.1 or WP_020335310.1

21. N-acetyl-D-galactosamine 1-phosphate transport via diffusion (extracellular to periplasm)
   N-Acetyl-D-galactosamine 1-phosphate [extracellular space] ⇌ N-Acetyl-D-galactosamine 1-phosphate [periplasm]
   Genes: WP_020333911.1 or WP_020335310.1

22. N-acetyl-D-glucosamine 1-phosphate transport via diffusion (extracellular to periplasm)
   N-Acetyl-D-glucosamine 1-phosphate [extracellular space] ⇌ N-Acetyl-D-glucosamine 1-phosphate [periplasm]
   Genes: WP_020333911.1 or WP_020335310.1

23. N-Acetyl-D-glucosamine transport via diffusion (extracellular to periplasm)
   N-Acetyl-D-glucosamine [extracellular space] ⇌ N-Acetyl-D-glucosamine [periplasm]
   Genes: WP_020333911.1 or WP_020335310.1

24. N-acetyl-D-mannosamine transport via diffusion (extracellular to periplasm)
   N-Acetyl-D-mannosamine [extracellular space] ⇌ N-Acetyl-D-mannosamine [periplasm]
   Genes: WP_020333911.1 or WP_020335310.1

25. N-acetylmuramate transport via diffusion (extracellular to periplasm)
   N-Acetylmuramate [extracellular space] → N-Acetylmuramate [periplasm]
   Genes: WP_020333911.1 or WP_020335310.1

26. O-Acetyl-L-serine transport via diffusion (extracellular to periplasm)
   O-Acetyl-L-serine [extracellular space] ⇌ O-Acetyl-L-serine [periplasm]
   Genes: WP_020333911.1 or WP_020335310.1

27. Acetate transport via diffusion (extracellular to periplasm)
   Acetate [extracellular space] ⇌ Acetate [periplasm]
   Genes: WP_014231597.1 or WP_020333911.1 or WP_020335310.1 or WP_020335677.1

28. Adenine transport via diffusion (extracellular to periplasm)
   Adenine [extracellular space] ⇌ Adenine [periplasm]
   Genes: WP_020333911.1 or WP_020335310.1

29. Agmatine transport via diffusion (extracellular to periplasm)
   Agmatine [extracellular space] ⇌ Agmatine [periplasm]
   Genes: WP_020333911.1 or WP_020335310.1

30. Alpha-ketoglutarate transport via diffusion (extracellular to periplasm)
   2-Oxoglutarate [extracellular space] ⇌ 2-Oxoglutarate [periplasm]
   Genes: WP_020333911.1 or WP_020335310.1

31. D-alanyl-D-alanine (DalaDala) transport via diffusion (extracellular to periplasm)
   D-Alanyl-D-alanine [extracellular space] ⇌ D-Alanyl-D-alanine [periplasm]
   Genes: WP_020333911.1 or WP_020335310.1

32. L-alanine transport via diffusion (extracellular to periplasm)
   L-Alanine [extracellular space] ⇌ L-Alanine [periplasm]
   Genes: WP_020333911.1 or WP_020335310.1

33. Allantoin transport via diffusion (extracellular to periplasm)
   Allantoin [extracellular space] ⇌ Allantoin [periplasm]
   Genes: WP_020333911.1 or WP_020335310.1

34. AMP transport via diffusion (extracellular to periplasm)
   AMP [extracellular space] ⇌ AMP [periplasm]
   Genes: WP_020333911.1 or WP_020335310.1

35. GlcNAc-anhMurNAc transport via diffusion (extracellular to periplasm)
   N-Acetyl-D-glucosamine(anhydrous)N-Acetylmuramic acid [extracellular space] ⇌ N-Acetyl-D-glucosamine(anhydrous)N-Acetylmuramic acid [periplasm]
   Genes: WP_020333911.1 or WP_020335310.1

36. L-arabinose transport via diffusion (extracellular to periplasm)
   L-Arabinose [extracellular space] ⇌ L-Arabinose [periplasm]
   Genes: WP_020333911.1 or WP_020335310.1

37. Arbutin transport via diffusion (extracellular to periplasm)
   Arbutin [extracellular space] → Arbutin [periplasm]
   Genes: WP_020333911.1 or WP_020335310.1

38. L-arginine transport via diffusion (extracellular to periplasm)
   L-Arginine [extracellular space] ⇌ L-Arginine [periplasm]
   Genes: WP_020333911.1 or WP_020335310.1

39. L-ascorbate transport via diffusion (extracellular to periplasm)
   L-Ascorbate [extracellular space] ⇌ L-Ascorbate [periplasm]
   Genes: WP_020333911.1 or WP_020335310.1

40. L-asparagine transport via diffusion (extracellular to periplasm)
   L-Asparagine [extracellular space] ⇌ L-Asparagine [periplasm]
   Genes: WP_020333911.1 or WP_020335310.1

41. Arsenite transport via diffusion (extracellular to periplasm)
   Arsenite [extracellular space] ⇌ Arsenite [periplasm]
   Genes: WP_020333911.1 or WP_020335310.1

42. L-aspartate transport via diffusion (extracellular to periplasm)
   L-Aspartate [extracellular space] ⇌ L-Aspartate [periplasm]
   Genes: WP_020333911.1 or WP_020335310.1

43. Butanesulfonate transport via diffusion (extracellular to periplasm)
   Butanesulfonate [extracellular space] ⇌ Butanesulfonate [periplasm]
   Genes: WP_014231597.1 or WP_020333911.1 or WP_020335310.1 or WP_020335677.1

44. Butyrate transport via diffusion (extracellular to periplasm)
   Butyrate (n-C4:0) [extracellular space] ⇌ Butyrate (n-C4:0) [periplasm]
   Genes: WP_014231597.1 or WP_020333911.1 or WP_020335310.1 or WP_020335677.1

45. Calcium (Ca+2) transport via diffusion (extracellular to periplasm), EC 3.6.3.8
   Calcium [extracellular space] ⇌ Calcium [periplasm]
   Genes: WP_014231597.1 or WP_020333911.1 or WP_020335310.1 or WP_020335677.1

46. Cadmium (Cd+2) transport via diffusion (extracellular to periplasm)
   Cadmium [extracellular space] ⇌ Cadmium [periplasm]
   Genes: WP_014231597.1 or WP_020333911.1 or WP_020335310.1 or WP_020335677.1

47. L-Cysteinylglycine transport via diffusion (extracellular to periplasm)
   Cys-Gly [extracellular space] ⇌ Cys-Gly [periplasm]
   Genes: WP_020333911.1 or WP_020335310.1

48. Choline transport via diffusion (extracellular to periplasm)
   Choline [extracellular space] ⇌ Choline [periplasm]
   Genes: WP_020333911.1 or WP_020335310.1

49. Chitobiose transport via diffusion (extracellular to periplasm)
   N,N'-diacetylchitobiose [extracellular space] ⇌ N,N'-diacetylchitobiose [periplasm]
   Genes: WP_020333911.1 or WP_020335310.1

50. Citrate transport via diffusion (extracellular to periplasm)
   Citrate [extracellular space] ⇌ Citrate [periplasm]
   Genes: WP_020333911.1 or WP_020335310.1

51. Cellobiose transport transport via diffusion extracellular to periplasm
   Cellobiose [extracellular space] ⇌ Cellobiose [periplasm]
   Genes: WP_020333911.1 or WP_020334970.1 or WP_020335310.1

52. Cellobiose transport via permease
   Cellobiose [periplasm] → Cellobiose [cytosol]
   Genes: WP_020333169.1

53. Chloride (Cl-1) transport via diffusion (extracellular to periplasm)
   Chloride [extracellular space] ⇌ Chloride [periplasm]
   Genes: WP_014231597.1 or WP_020333911.1 or WP_020335310.1 or WP_020335677.1

54. CMP transport via diffusion (extracellular to periplasm)
   CMP [extracellular space] ⇌ CMP [periplasm]
   Genes: WP_020333911.1 or WP_020335310.1

55. Chloramphenicol transport via diffusion (extracellular to periplasm)
   Chloramphenicol [extracellular space] ⇌ Chloramphenicol [periplasm]
   Genes: WP_020333911.1 or WP_020335310.1

56. CO2 transport via diffusion (extracellular to periplasm)
   CO2 [extracellular space] ⇌ CO2 [periplasm]
   Genes: WP_014231597.1 or WP_020333911.1 or WP_020335310.1 or WP_020335677.1

57. Cobalt (Co+2) transport via diffusion (extracellular to periplasm)
   Co2+ [extracellular space] ⇌ Co2+ [periplasm]
   Genes: WP_014231597.1 or WP_020333911.1 or WP_020335310.1 or WP_020335677.1

58. L-carnitine transport via diffusion (extracellular to periplasm)
   L-Carnitine [extracellular space] ⇌ L-Carnitine [periplasm]
   Genes: WP_020333911.1 or WP_020335310.1

59. Copper (Cu+2) transport via diffusion (extracellular to periplasm)
   Cu2+ [extracellular space] ⇌ Cu2+ [periplasm]
   Genes: WP_014231597.1 or WP_020333911.1 or WP_020335310.1 or WP_020335677.1

60. Copper (Cu+1) transport via diffusion (extracellular to periplasm)
   Cu+ [extracellular space] ⇌ Cu+ [periplasm]
   Genes: WP_014231597.1 or WP_020333911.1 or WP_020335310.1 or WP_020335677.1

61. Cyanide transport via diffusion (extracellular to periplasm)
   Hydrogen cyanide [extracellular space] ⇌ Hydrogen cyanide [periplasm]
   Genes: WP_020333911.1 or WP_020335310.1

62. Cyanate transport via diffusion (extracellular to periplasm)
   Cyanate [extracellular space] ⇌ Cyanate [periplasm]
   Genes: WP_020333911.1 or WP_020335310.1

63. L-cysteine transport via diffusion (extracellular to periplasm)
   L-Cysteine [extracellular space] ⇌ L-Cysteine [periplasm]
   Genes: WP_020333911.1 or WP_020335310.1

64. Cytidine transport via diffusion (extracellular to periplasm)
   Cytidine [extracellular space] ⇌ Cytidine [periplasm]
   Genes: WP_020333911.1 or WP_020335310.1

65. D-Alanine transport via diffusion (extracellular to periplasm)
   D-Alanine [extracellular space] ⇌ D-Alanine [periplasm]
   Genes: WP_020333911.1 or WP_020335310.1

66. DAMP transport via diffusion (extracellular to periplasm)
   DAMP [extracellular space] ⇌ DAMP [periplasm]
   Genes: WP_020333911.1 or WP_020335310.1

67. D-arabinose transport via diffusion (extracellular to periplasm)
   D Arabinose [extracellular space] ⇌ D Arabinose [periplasm]
   Genes: WP_020333911.1 or WP_020334970.1 or WP_020335310.1

68. Decanoate transport via diffusion (extracellular to periplasm)
   Decanoate (n-C10:0) [extracellular space] ⇌ Decanoate (n-C10:0) [periplasm]
   Genes: WP_020333911.1 or WP_020335310.1

69. DCMP transport via diffusion (extracellular to periplasm)
   DCMP [extracellular space] ⇌ DCMP [periplasm]
   Genes: WP_020333911.1 or WP_020335310.1

70. 2-dehydro-3-deoxy-D-gluconate transport via diffusion (extracellular to periplasm)
   2-Dehydro-3-deoxy-D-gluconate [extracellular space] ⇌ 2-Dehydro-3-deoxy-D-gluconate [periplasm]
   Genes: WP_020333911.1 or WP_020335310.1

71. DGMP transport via diffusion (extracellular to periplasm)
   DGMP [extracellular space] ⇌ DGMP [periplasm]
   Genes: WP_020333911.1 or WP_020335310.1

72. Deoxyguanosine transport via diffusion (extracellular to periplasm)
   Deoxyguanosine [extracellular space] ⇌ Deoxyguanosine [periplasm]
   Genes: WP_020333911.1 or WP_020335310.1

73. Dihydroxyacetone transport via diffusion (extracellular to periplasm)
   Dihydroxyacetone [extracellular space] ⇌ Dihydroxyacetone [periplasm]
   Genes: WP_020333911.1 or WP_020335310.1

74. DIMP transport via diffusion (extracellular to periplasm)
   DIMP [extracellular space] ⇌ DIMP [periplasm]
   Genes: WP_020333911.1 or WP_020335310.1

75. Deoxyinosine transport via diffusion (extracellular to periplasm)
   Deoxyinosine [extracellular space] ⇌ Deoxyinosine [periplasm]
   Genes: WP_020333911.1 or WP_020335310.1

76. D-lactate transport via diffusion (extracellular to periplasm)
   D-Lactate [extracellular space] ⇌ D-Lactate [periplasm]
   Genes: WP_020333911.1 or WP_020335310.1

77. Dimethyl sulfoxide transport via diffusion (extracellular to periplasm)
   Dimethyl sulfoxide [extracellular space] ⇌ Dimethyl sulfoxide [periplasm]
   Genes: WP_020333911.1 or WP_020335310.1

78. Dimethyl sulfide transport via diffusion (extracellular to periplasm)
   Dimethyl sulfide [extracellular space] ⇌ Dimethyl sulfide [periplasm]
   Genes: WP_020333911.1 or WP_020335310.1

79. Dopamine transport via diffusion (extracellular to periplasm)
   Dopamine [extracellular space] ⇌ Dopamine [periplasm]
   Genes: WP_020333911.1 or WP_020335310.1

80. Doxorubicin transport via diffusion (extracellular to periplasm)
   Doxorubicin [extracellular space] ⇌ Doxorubicin [periplasm]
   Genes: WP_020333911.1 or WP_020335310.1

81. Deoxyribose transport via diffusion extracellular to periplasm
   Deoxyribose [extracellular space] ⇌ Deoxyribose [periplasm]
   Genes: WP_020333911.1 or WP_020335310.1

82. DTMP transport via diffusion (extracellular to periplasm)
   DTMP [extracellular space] ⇌ DTMP [periplasm]
   Genes: WP_020333911.1 or WP_020335310.1

83. DUMP transport via diffusion (extracellular to periplasm)
   DUMP [extracellular space] ⇌ DUMP [periplasm]
   Genes: WP_020333911.1 or WP_020335310.1

84. Ethanolamine transport via diffusion (extracellular)
   Ethanolamine [extracellular space] ⇌ Ethanolamine [periplasm]
   Genes: WP_020333911.1 or WP_020335310.1

85. Ethanesulfonate transport via diffusion (extracellular to periplasm)
   Ethanesulfonate [extracellular space] ⇌ Ethanesulfonate [periplasm]
   Genes: WP_014231597.1 or WP_020333911.1 or WP_020335310.1 or WP_020335677.1

86. Ethanol transport via diffusion (extracellular to periplasm)
   Ethanol [extracellular space] ⇌ Ethanol [periplasm]
   Genes: WP_014231597.1 or WP_020333911.1 or WP_020335310.1 or WP_020335677.1

87. Formaldehyde transport via diffusion (extracellular to periplasm)
   Formaldehyde [extracellular space] ⇌ Formaldehyde [periplasm]
   Genes: WP_020333911.1 or WP_020335310.1

88. Iron (II) transport via diffusion (extracellular to periplasm)
   Fe2+ [extracellular space] ⇌ Fe2+ [periplasm]
   Genes: WP_014231597.1 or WP_020333911.1 or WP_020335310.1 or WP_020335677.1

89. Iron (III) transport via diffusion (extracellular to periplasm)
   Fe3+ [extracellular space] ⇌ Fe3+ [periplasm]
   Genes: WP_014231597.1 or WP_020333911.1 or WP_020335310.1 or WP_020335677.1

90. Formamide transport via diffusion extracellular to periplasm
   Formamide [extracellular space] ⇌ Formamide [periplasm]
   Genes: WP_020333911.1 or WP_020335310.1

91. Formate transport via diffusion (extracellular to periplasm)
   Formate [extracellular space] ⇌ Formate [periplasm]
   Genes: WP_014231597.1 or WP_020333911.1 or WP_020335310.1 or WP_020335677.1

92. D-fructose transport via diffusion (extracellular to periplasm)
   D-Fructose [extracellular space] ⇌ D-Fructose [periplasm]
   Genes: WP_020333911.1 or WP_020335310.1

93. D-fructuronate transport via diffusion (extracellular)
   D-Fructuronate [extracellular space] ⇌ D-Fructuronate [periplasm]
   Genes: WP_020333911.1 or WP_020335310.1

94. L-fucose transport via diffusion (extracellular to periplasm)
   L-Fucose [extracellular space] ⇌ L-Fucose [periplasm]
   Genes: WP_020333911.1 or WP_020335310.1

95. Fumarate transport via diffusion (extracellular to periplasm)
   Fumarate [extracellular space] ⇌ Fumarate [periplasm]
   Genes: WP_020333911.1 or WP_020335310.1

96. Fusidic acid transport via diffusion (extracellular to periplasm)
   Fusidic acid [extracellular space] ⇌ Fusidic acid [periplasm]
   Genes: WP_020333911.1 or WP_020335310.1

97. D-glucose 1-phosphate transport via diffusion
   D-Glucose 1-phosphate [extracellular space] ⇌ D-Glucose 1-phosphate [periplasm]
   Genes: WP_020333911.1 or WP_020335310.1

98. Glycero-3-phosphocholine transport via diffusion (extracellular to periplasm)
   Sn-Glycero-3-phosphocholine [extracellular space] ⇌ Sn-Glycero-3-phosphocholine [periplasm]
   Genes: WP_020333911.1 or WP_020335310.1

99. Glycero-3-phosphoethanolamine transport via diffusion (extracellular to periplasm)
   Sn-Glycero-3-phosphoethanolamine [extracellular space] ⇌ Sn-Glycero-3-phosphoethanolamine [periplasm]
   Genes: WP_020333911.1 or WP_020335310.1

100. Glycerophoglycerol transport via diffusion (extracellular to periplasm)
   Glycerophosphoglycerol [extracellular space] ⇌ Glycerophosphoglycerol [periplasm]
   Genes: WP_020333911.1 or WP_020335310.1

101. Glycero-3-phospho-1-inositol transport via diffusion (extracellular to periplasm)
   Sn-Glycero-3-phospho-1-inositol [extracellular space] ⇌ Sn-Glycero-3-phospho-1-inositol [periplasm]
   Genes: WP_020333911.1 or WP_020335310.1

102. Glycerophosphserine transport via diffusion (extracellular to periplasm)
   Glycerophosphoserine [extracellular space] ⇌ Glycerophosphoserine [periplasm]
   Genes: WP_020333911.1 or WP_020335310.1

103. D-galactose 1-phosphate transport via diffusion (extracellular to periplasm)
   Alpha-D-Galactose 1-phosphate [extracellular space] ⇌ Alpha-D-Galactose 1-phosphate [periplasm]
   Genes: WP_020333911.1 or WP_020335310.1

104. Beta D-galactose transport via diffusion (extracellular to periplasm)
   Beta D-Galactose [extracellular space] ⇌ Beta D-Galactose [periplasm]
   Genes: WP_020333911.1 or WP_020335310.1

105. D-galactarte transport via diffusion (extracellular to periplasm)
   D-Galactarate [extracellular space] ⇌ D-Galactarate [periplasm]
   Genes: WP_020333911.1 or WP_020335310.1

106. D-galactose transport via diffusion (extracellular to periplasm)
   D-Galactose [extracellular space] ⇌ D-Galactose [periplasm]
   Genes: WP_020333911.1 or WP_020335310.1

107. Galactitol transport via diffusion (extracellular to periplasm)
   Galactitol [extracellular space] ⇌ Galactitol [periplasm]
   Genes: WP_020333911.1 or WP_020335310.1

108. D-galacturonate transport via diffusion (extracellular to periplasm)
   D-Galacturonate [extracellular space] ⇌ D-Galacturonate [periplasm]
   Genes: WP_014231597.1 or WP_020333911.1 or WP_020335310.1 or WP_020335677.1

109. D-glucosamine transport via diffusion (extracellular to periplasm)
   D-Glucosamine [extracellular space] ⇌ D-Glucosamine [periplasm]
   Genes: WP_020333911.1 or WP_020335310.1

110. Gamma-butyrobetaine transport via diffusion (extracellular to periplasm)
   Gamma-butyrobetaine [extracellular space] ⇌ Gamma-butyrobetaine [periplasm]
   Genes: WP_020333911.1 or WP_020335310.1

111. D-gluconate transport via diffusion (extracellular to periplasm)
   D-Gluconate [extracellular space] ⇌ D-Gluconate [periplasm]
   Genes: WP_020333911.1 or WP_020335310.1

112. D-glucarate transport via diffusion (extracellular to periplasm)
   D-Glucarate [extracellular space] ⇌ D-Glucarate [periplasm]
   Genes: WP_020333911.1 or WP_020335310.1

113. Glucose transport via diffusion (extracellular to periplasm)
   D-Glucose [extracellular space] ⇌ D-Glucose [periplasm]
   Genes: WP_014235001.1 or WP_020333911.1 or WP_020335310.1

114. D-glucuronate 1-phosphate transport via diffusion (extracellular to periplasm)
   D-Glucuronate 1-phosphate [extracellular space] ⇌ D-Glucuronate 1-phosphate [periplasm]
   Genes: WP_020333911.1 or WP_020335310.1

115. D-glucuronat transport via diffusion (extracellular to periplasm)
   D-Glucuronate [extracellular space] ⇌ D-Glucuronate [periplasm]
   Genes: WP_014231597.1 or WP_020333911.1 or WP_020335310.1 or WP_020335677.1